One subsystem of EMBL GEMs Desulfovibrio fairfieldensis CCUG 45958, a genome-scale metabolic model of Desulfovibrio fairfieldensis CCUG 45958: 22 reactions and 28 genes.
The model file names no subsystems; reactions are grouped by the subsystem or pathway that their identifiers have in BiGG, VMH, KEGG or MetaCyc, so a group may be only a fragment of its pathway.

- D-Erythrose 4-phosphate + H2O + Phosphoenolpyruvate -> 2-Dehydro-3-deoxy-D-arabino-heptonate 7-phosphate + Phosphate in the cytosol. 3-deoxy-D-arabino-heptulosonate 7-phosphate synthetase (EC 2.5.1.54), no gene assigned.
- 2-Dehydro-3-deoxy-D-arabino-heptonate 7-phosphate -> 3-Dehydroquinate + Phosphate in the cytosol. 3-dehydroquinate synthase (EC 4.2.3.4), no gene assigned.
- 3-Dehydroquinate -> 3-Dehydroshikimate + H2O in the cytosol. 3-dehydroquinate dehydratase, irreversible (EC 4.2.1.10), encoded by WP_062253757.1.
- 3-Dehydroshikimate + H+ + Nicotinamide adenine dinucleotide phosphate - reduced <-> Nicotinamide adenine dinucleotide phosphate + Shikimate in the cytosol. Shikimate dehydrogenase (EC 1.1.1.282), encoded by WP_062254898.1.
- ATP + Shikimate -> ADP + H+ + Shikimate 5-phosphate in the cytosol. Shikimate kinase (EC 2.7.1.71), encoded by WP_009302874.1 or WP_062254347.1.
- Phosphoenolpyruvate + Shikimate 5-phosphate <-> 5-O-(1-Carboxyvinyl)-3-phosphoshikimate + Phosphate in the cytosol. 3-phosphoshikimate 1-carboxyvinyltransferase (EC 2.5.1.19), encoded by WP_062253547.1.
- 5-O-(1-Carboxyvinyl)-3-phosphoshikimate -> Chorismate + Phosphate in the cytosol. Chorismate synthase (EC 4.2.3.5), encoded by WP_062254264.1.
- Chorismate + L-Glutamine -> Anthranilate + L-Glutamate + H+ + Pyruvate in the cytosol. Anthranilate synthase (EC 4.1.3.27), encoded by WP_062251897.1 or WP_062251898.1 or WP_062251899.1.
- Anthranilate + 5-Phospho-alpha-D-ribose 1-diphosphate -> Diphosphate + N-(5-Phospho-D-ribosyl)anthranilate in the cytosol. Anthranilate phosphoribosyltransferase (EC 2.4.2.18), encoded by WP_062251897.1 or WP_062251898.1.
- N-(5-Phospho-D-ribosyl)anthranilate -> 1-(2-Carboxyphenylamino)-1-deoxy-D-ribulose 5-phosphate in the cytosol. Phosphoribosylanthranilate isomerase (irreversible) (EC 5.3.1.24), encoded by WP_008684805.1.
- 1-(2-Carboxyphenylamino)-1-deoxy-D-ribulose 5-phosphate + H+ -> C'-(3-Indolyl)-glycerol 3-phosphate + CO2 + H2O in the cytosol. Indole-3-glycerol-phosphate synthase (EC 4.1.1.48), encoded by WP_008684805.1 or WP_062251899.1.
- C'-(3-Indolyl)-glycerol 3-phosphate + L-Serine -> Glyceraldehyde 3-phosphate + H2O + L-Tryptophan in the cytosol. Tryptophan synthase (indoleglycerol phosphate) (EC 4.2.1.20), encoded by WP_008684803.1 or (WP_008684803.1 and WP_062253174.1).
- C'-(3-Indolyl)-glycerol 3-phosphate -> Glyceraldehyde 3-phosphate + Indole in the cytosol. Tryptophan synthase (indoleglycerol phosphate) (EC 4.2.1.20), encoded by WP_008684803.1.
- Indole + L-Serine -> H2O + L-Tryptophan in the cytosol. Tryptophan synthase (indole) (EC 4.2.1.20), encoded by WP_008684804.1 or WP_062253174.1.
- 2-Oxoglutarate + L-Phenylalanine <-> L-Glutamate + Phenylpyruvate in the cytosol. Phenylalanine transaminase (EC 2.6.1.9), encoded by WP_062251763.1 or WP_062252053.1 or WP_062253183.1 or WP_062253335.1 or WP_062253750.1 or WP_062253967.1 or WP_062254211.1.
- 2-Oxoglutarate + L-Tyrosine <-> 3-(4-Hydroxyphenyl)pyruvate + L-Glutamate in the cytosol. Tyrosine transaminase (EC 2.6.1.1, 2.6.1.5, 2.6.1.57), encoded by WP_062251763.1 or WP_062252053.1 or WP_062253183.1 or WP_062253750.1 or WP_062253967.1 or WP_062254211.1.
- 3-(4-Hydroxyphenyl)pyruvate + Coenzyme A + Ferredoxin (oxidized form 4:2) <-> CO2 + H+ + 4 Hydroxyphenylacetyl CoA C29H42N7O18P3S + Ferredoxin (reduced form 4:2) in the cytosol. Indolepyruvate ferredoxin oxidoreductase (hydroxyphenylpyvurate), encoded by (WP_062251253.1 and WP_062251297.1) or (WP_062254412.1 and WP_062254418.1 and WP_062254420.1 and WP_062254422.1).
- Coenzyme A + Phenylpyruvate + Ferredoxin (oxidized form 4:2) <-> CO2 + H+ + Phenylacetyl-CoA + Ferredoxin (reduced form 4:2) in the cytosol. Indolepyruvate ferredoxin oxidoreductase (phenylpyvurate), encoded by (WP_062251253.1 and WP_062251297.1) or (WP_062254412.1 and WP_062254418.1 and WP_062254420.1 and WP_062254422.1).
- Coenzyme A + Indolepyruvate + Ferredoxin (oxidized form 4:2) <-> CO2 + H+ + Ferredoxin (reduced form 4:2) + S-2-(indol-3-yl)acetyl-CoA in the cytosol. Indolepyruvate ferredoxin oxidoreductase, encoded by (WP_062251253.1 and WP_062251297.1) or (WP_062254412.1 and WP_062254418.1 and WP_062254420.1 and WP_062254422.1).
- Chorismate -> Prephenate in the cytosol. Chorismate mutase (EC 5.4.99.5), encoded by WP_062253549.1 or WP_062254884.1.
- Nicotinamide adenine dinucleotide + Prephenate -> 3-(4-Hydroxyphenyl)pyruvate + CO2 + Nicotinamide adenine dinucleotide - reduced in the cytosol. Prephenate dehydrogenase (EC 1.3.1.12), encoded by WP_062253549.1.
- H+ + Prephenate -> CO2 + H2O + Phenylpyruvate in the cytosol. Prephenate dehydratase (EC 4.2.1.91), encoded by WP_062254884.1.

Genes: WP_062251897.1, WP_062251898.1, WP_062251899.1, WP_062253549.1, WP_062254884.1, WP_062254264.1, WP_062253757.1, WP_008684805.1, WP_062251253.1, WP_062251297.1, WP_062254412.1, WP_062254418.1, WP_062254420.1, WP_062254422.1, WP_062251763.1, WP_062252053.1, WP_062253183.1, WP_062253335.1, WP_062253750.1, WP_062253967.1, WP_062254211.1, WP_062253547.1, WP_062254898.1, WP_009302874.1, WP_062254347.1, WP_008684803.1, WP_062253174.1, WP_008684804.1

Subsystem: Tyrosine, Tryptophan, and Phenylalanine Metabolism